Organism: Lotus japonicus
Source: MapMan bin assignment (MapMan store resource 543)

Polypeptide (1):
lotjagi6g1v0246000

Receptor (1):
lotjagi3g1v0552200

MapMan bin: Phytohormone action > signalling peptides > NCRP (non-cysteine-rich-peptide) category > CLE-TDIF-peptide activity
Identifier: 11.10.1.9
Parent bin: Phytohormone action > signalling peptides > NCRP (non-cysteine-rich-peptide) category
Child terms with annotated genes: Phytohormone action > signalling peptides > NCRP (non-cysteine-rich-peptide) category > CLE-TDIF-peptide activity > TDIF-precursor polypeptide (1); Phytohormone action > signalling peptides > NCRP (non-cysteine-rich-peptide) category > CLE-TDIF-peptide activity > TDIF-peptide receptor (PXY) (1)
